Pathway: Monobactam biosynthesis - Roseibium porphyridii
KEGG pathway rpop00261
Organism: Roseibium porphyridii (Prokaryotes > Bacteria > Alphaproteobacteria > Roseibium)
Derived from the reference map by orthology, which does not show that the pathway is active here.
Class: Metabolism > Biosynthesis of other secondary metabolites

## Reactions
  L-Aspartate => 4-Phospho-L-aspartate. ATP + L-Aspartate <=> ADP + 4-Phospho-L-aspartate (R00480, EC 2.7.2.4). Catalysed by aspartate kinase: K1718_04290.
  Sulfate => Adenylyl sulfate. ATP + Sulfate <=> Diphosphate + Adenylyl sulfate (R00529, EC 2.7.7.4). Catalysed by bifunctional enzyme CysN/CysC: cysN (K1718_20210); sulfate adenylyltransferase subunit 2: cysD (K1718_20215).
  Pyruvate + L-Aspartate 4-semialdehyde => (2S,4S)-4-Hydroxy-2,3,4,5-tetrahydrodipicolinate. L-Aspartate 4-semialdehyde + Pyruvate <=> (2S,4S)-4-Hydroxy-2,3,4,5-tetrahydrodipicolinate + H2O (R10147, EC 4.3.3.7). Catalysed by 4-hydroxy-tetrahydrodipicolinate synthase: dapA (K1718_18945), dapA (K1718_19115), K1718_24125.
  (2S,4S)-4-Hydroxy-2,3,4,5-tetrahydrodipicolinate => 2,3,4,5-Tetrahydrodipicolinate. 2,3,4,5-Tetrahydrodipicolinate + NAD+ + H2O <=> (2S,4S)-4-Hydroxy-2,3,4,5-tetrahydrodipicolinate + NADH + H+ (R04198, EC 1.17.1.8). Catalysed by 4-hydroxy-tetrahydrodipicolinate reductase: dapB (K1718_26895).
  (2S,4S)-4-Hydroxy-2,3,4,5-tetrahydrodipicolinate => 2,3,4,5-Tetrahydrodipicolinate. 2,3,4,5-Tetrahydrodipicolinate + NADP+ + H2O <=> (2S,4S)-4-Hydroxy-2,3,4,5-tetrahydrodipicolinate + NADPH + H+ (R04199, EC 1.17.1.8). Catalysed by 4-hydroxy-tetrahydrodipicolinate reductase: dapB.

## Other genes on the map
  K1718_03930: aspartate-semialdehyde dehydrogenase [K00133; EC 1.2.1.11]
